Solute transport > carrier-mediated transport > MPC pyruvate carrier complex > component MPC2
Cucumis sativus, MapMan bin assignment (MapMan store resource 536)

Identifier: 24.2.22.2
Parent bin: Solute transport > carrier-mediated transport > MPC pyruvate carrier complex

Genes assigned to this bin (1):
- csav3_1g018420
